Pathway: Glycosylphosphatidylinositol (GPI)-anchor biosynthesis - Vigna umbellata (ricebean)
KEGG pathway vum00563
Organism: Vigna umbellata (ricebean) (Eukaryotes > Plants > Eudicots > Pea family)
Derived from the reference map by orthology, which does not show that the pathway is active here.
Only part of this genome's gene assignments is listed here.
Class: Metabolism > Glycan biosynthesis and metabolism

GPI-anchor biosynthesis, core oligosaccharide (module M00065, partly present):
Step 1: 1-Phosphatidyl-D-myo-inositol => (GlcNAc)1 (Ino-P)1. UDP-N-acetyl-D-glucosamine + 1-Phosphatidyl-D-myo-inositol <=> UDP + G00143 (R05916, EC 2.4.1.198). Catalysed by phosphatidylinositol N-acetylglucosaminyltransferase subunit A: SETH2 (124842688), 124848610; phosphatidylinositol N-acetylglucosaminyltransferase subunit H: 124829040; phosphatidylinositol N-acetylglucosaminyltransferase subunit C: 124837633; phosphatidylinositol N-acetylglucosaminyltransferase subunit P: 124835001.
Step 2: (GlcNAc)1 (Ino-P)1 => (GlcN)1 (Ino-P)1. G00143 + H2O <=> G00144 + Acetate (R05917, EC 3.5.1.89). Catalysed by N-acetylglucosaminylphosphatidylinositol deacetylase: LOC124840388 (124840388).
Step 3: (GlcN)1 (Ino-P)1 => (GlcN)1 (Ino(acyl)-P)1. Reaction R05918.
Step 4: (GlcN)1 (Ino(acyl)-P)1 => (GlcN)1 (Ino(acyl)-P)1 (Man)1. Dolichyl phosphate D-mannose + G00145 <=> Dolichyl phosphate + G00146 (R05919, EC 2.4.1.-). Catalysed by GPI mannosyltransferase 1 subunit M: PNT1 (124839199).
Step 5: (GlcN)1 (Ino(acyl)-P)1 (Man)1 <=> (GlcN)1 (Ino(acyl)-P)1 (Man)2. G00146 + Dolichyl phosphate D-mannose <=> G13128 + Dolichyl phosphate (R12350, EC 2.4.1.-). Catalysed by GPI mannosyltransferase 2: 124822106.
Step 6: (GlcN)1 (Ino(acyl)-P)1 (Man)2 <=> (GlcN)1 (Ino(acyl)-P)1 (Man)2 (EtN)1 (P)1. G13128 + Phosphatidylethanolamine <=> G00148 + 1,2-Diacyl-sn-glycerol (R12351, EC 2.7.-.-). Catalysed by GPI ethanolamine phosphate transferase 1: 124843080.
Step 7: (GlcN)1 (Ino(acyl)-P)1 (Man)2 (EtN)1 (P)1 => (GlcN)1 (Ino(acyl)-P)1 (Man)3 (EtN)1 (P)1. Dolichyl phosphate D-mannose + G00148 <=> Dolichyl phosphate + G00149 (R05922, EC 2.4.1.-). Catalysed by GPI mannosyltransferase 3: 124837233.
Step 8: (GlcN)1 (Ino(acyl)-P)1 (Man)3 (EtN)1 (P)1 => (GlcN)1 (Ino(acyl)-P)1 (Man)3 (EtN)2 (P)2. Phosphatidylethanolamine + G00149 <=> 1,2-Diacyl-sn-glycerol + G13044 (R08107, EC 2.7.-.-). Catalysed by GPI ethanolamine phosphate transferase 2/3 subunit F: LOC124820077 (124820077), LOC148191586 (148191586), LOC148195312 (148195312), LOC148201632 (148201632), LOC148201642 (148201642).
Step 9: (GlcN)1 (Ino(acyl)-P)1 (Man)3 (EtN)2 (P)2 => (GlcN)1 (Ino(acyl)-P)1 (Man)3 (EtN)3 (P)3. Phosphatidylethanolamine + G13044 <=> 1,2-Diacyl-sn-glycerol + G13152 (R12702, EC 2.7.-.-). Catalysed by GPI ethanolamine phosphate transferase 2/3 subunit F: LOC124820077, LOC148191586, LOC148195312, LOC148201632, LOC148201642; ethanolamine phosphate transferase 2 subunit G: 124824168.

GPI-anchor remodeling (module M00983, partly present):
Step 1: C22970 => C22971. C22970 + H2O <=> C22971 + Hexadecanoic acid (R13398, EC 3.-.-.-). Catalysed by GPI inositol-deacylase: 124829540.
Step 2: C22971 => C22963. C22971 + H2O <=> C22963 + Ethanolamine phosphate (R13399, EC 3.1.-.-). Catalysed by ethanolamine phosphate phosphodiesterase: 124827656.
Step 3: C22963 => C22964. C22963 + H2O <=> C22964 + Unsaturated fatty acid (R13394, EC 3.1.1.-). Catalysed by post-GPI attachment to proteins factor 3: LOC124830015 (124830015), LOC124831728 (124831728), LOC124832934 (124832934), LOC124841357 (124841357).
Step 4: C22964 => C22965. Reaction R13396.

Further reactions:
  (GlcN)1 (Ino(acyl)-P)1 (Man)4 (EtN)1 (P)1 + Phosphatidylethanolamine => (GlcN)1 (Ino(acyl)-P)1 (Man)4 (EtN)2 (P)2. Phosphatidylethanolamine + G00140 <=> 1,2-Diacyl-sn-glycerol + G00141 (R05923, EC 2.7.-.-). Catalysed by GPI ethanolamine phosphate transferase 2/3 subunit F: LOC124820077, LOC148191586, LOC148195312, LOC148201632, LOC148201642.
  (GlcN)1 (Ino(acyl)-P)1 (Man)4 (EtN)2 (P)2 + Phosphatidylethanolamine => (GlcN)1 (Ino(acyl)-P)1 (Man)4 (EtN)3 (P)3. Phosphatidylethanolamine + G00141 <=> 1,2-Diacyl-sn-glycerol + G00151 (R05924, EC 2.7.-.-). Catalysed by GPI ethanolamine phosphate transferase 2/3 subunit F: LOC124820077, LOC148191586, LOC148195312, LOC148201632, LOC148201642; ethanolamine phosphate transferase 2 subunit G: 124824168.
  C22972 => Hexadecanoic acid + C22966. C22972 + H2O <=> C22966 + Hexadecanoic acid (R12687, EC 3.-.-.-). Catalysed by GPI inositol-deacylase: 124829540.
  C22966 => C22967. C22966 + H2O <=> C22967 + Unsaturated fatty acid (R13395, EC 3.1.1.-). Catalysed by post-GPI attachment to proteins factor 3: LOC124830015, LOC124831728, LOC124832934, LOC124841357.
  Cerotoyl-CoA + C22967 => C22968. C22967 + Cerotoyl-CoA <=> C22968 + CoA (R13397). Catalysed by membrane-bound O-acyltransferase GUP1_2: LOC124834158 (124834158), LOC124846239 (124846239).

Other genes on the map:
  124829003: GPI-anchor transamidase subunit GAA1 [K05289]
  LOC124839369 (124839369): GPI-anchor transamidase subunit K [K05290]
  124843488: GPI-anchor transamidase subunit S [K05291]
  124835114: GPI-anchor transamidase subunit U [K05293]
